Chondroitin sulfate biosynthesis in Soboliphyme baturini

Class: Glycan metabolism. Proteins placed by automatic annotation (unreviewed entries).

Member: protein xylosyltransferase (EC 2.4.2.26). Genes: SBAD_LOCUS7098 (A0A183IU01)
  L-seryl-[protein] + UDP-alpha-D-xylose = 3-O-(beta-D-xylosyl)-L-seryl-[protein] + UDP + H(+) [RHEA:50192]
